Organism: Muricaecibacterium torontonense. Proteins placed by automatic annotation (unreviewed entries).

Sub-pathway: chorismate from D-erythrose 4-phosphate and phosphoenolpyruvate
Step 2 of 7: 3-dehydroquinate synthase (EC 4.2.3.4). Genes: aroB (E5334_05090, A0A4S2F490)
  7-phospho-2-dehydro-3-deoxy-D-arabino-heptonate = 3-dehydroquinate + phosphate [RHEA:21968]
Step 3 of 7: 3-dehydroquinate dehydratase (EC 4.2.1.10). Genes: aroQ (E5334_05065, A0A4S2EZR1)
  3-dehydroquinate = 3-dehydroshikimate + H2O [RHEA:21096]
Step 5 of 7: shikimate kinase (EC 2.7.1.71). Genes: aroK (E5334_08225, A0A4S2EY07), aroK (E5334_05070, A0A4V3RRA6)
  shikimate + ATP = 3-phosphoshikimate + ADP + H(+) [RHEA:13121]
Step 6 of 7: 3-phosphoshikimate 1-carboxyvinyltransferase (EC 2.5.1.19). Genes: aroA (E5334_05085, A0A4S2F3C3)
  3-phosphoshikimate + phosphoenolpyruvate = 5-O-(1-carboxyvinyl)-3-phosphoshikimate + phosphate [RHEA:21256]
Step 7 of 7: chorismate synthase (EC 4.2.3.5). Genes: aroC (E5334_05080, A0A4S2F161)
  5-O-(1-carboxyvinyl)-3-phosphoshikimate = chorismate + phosphate [RHEA:21020]

Pathway: chorismate biosynthesis (metabolic intermediate biosynthesis) in Muricaecibacterium torontonense.
